Clusters of the STRING functional association network
Organism: Bacteroides intestinalis DSM 17393
Each line gives the genes, then the name.

ispF, ispD, ispH, ispG, ispE -> Isopentenyl diphosphate metabolic process
EDV07438.1, uppS, EDV06150.1, ubiE, EDV05274.1, menA -> Prenyltransferase activity, and Polyprenyl synthetase
cysK, EDV05924.1, metK, cysS, ahcY, EDV03737.1, MetH, EDV03854.1, pepD, cysK-2, EDV04931.1, EDV05189.1, EDV05272.1, EDV05273.1, EDV05275.1, EDV05276.1, EDV05277.1, EDV05278.1, pepD-2, metA, metF, EDV05738.1 -> Mixed, incl. Sulfur amino acid metabolic process, and Peptidase M20C, Xaa-His dipeptidase
cysK, EDV05924.1, metK, cysS, ahcY, EDV03737.1, MetH, EDV03854.1, pepD, cysK-2, EDV04931.1, EDV05189.1, pepD-2, metA, metF, EDV05738.1 -> Sulfur amino acid metabolic process, and Peptidase M20C, Xaa-His dipeptidase
EDV03737.1, MetH, EDV03854.1, metA, metF, EDV05738.1 -> Homoserine metabolic process, and Methionine synthase activity
cysK, EDV05924.1, cysS, pepD, cysK-2, pepD-2 -> Cysteine biosynthetic process, and Peptidase M20C, Xaa-His dipeptidase
EDV05272.1, EDV05273.1, EDV05275.1, EDV05276.1, EDV05277.1, EDV05278.1 -> Mixed, incl. Cof family, and Putative C-S lyase
aat, EDV07752.1, clpS, EDV07754.1, EDV07755.1, EDV07756.1, EDV07757.1, fmt, EDV07760.1, prmA, EDV04314.1, EDV05292.1, Cls, EDV05819.1, EDV05822.1, EDV05823.1, EDV05824.1, Cls-2, thyA, folA -> Mixed, incl. Cardiolipin synthase, and Protein catabolic process
fmt, EDV04314.1, Cls, EDV05819.1, EDV05822.1, EDV05823.1, EDV05824.1, Cls-2, thyA, folA -> Mixed, incl. Cardiolipin synthase, and One carbon pool by folate
fmt, EDV04314.1, EDV05819.1, thyA, folA -> Mixed, incl. dTTP metabolic process, and Formyl transferase
Cls, EDV05822.1, EDV05823.1, EDV05824.1, Cls-2 -> Cardiolipin synthase, and Domain of unknown function DUF6249
aat, EDV07752.1, clpS, EDV07754.1, EDV07755.1, EDV07756.1, EDV07757.1 -> Mixed, incl. Protein catabolic process, and Chloride channel, core
EDV07465.1, EDV07549.1, EDV07555.1, EDV07562.1, EDV07577.1, EDV07584.1, EDV06927.1, EDV07136.1, EDV07299.1, EDV07338.1, EDV05856.1, EDV05897.1, EDV05908.1, EDV05959.1, EDV06047.1, EDV06115.1, EDV06119.1, EDV06166.1, EDV06182.1, EDV06278.1, EDV06359.1, EDV06430.1, EDV06449.1, EDV06450.1, EDV06456.1, EDV06462.1, EDV06474.1, EDV06494.1, EDV06627.1, EDV03219.1, EDV03220.1, EDV03626.1, EDV03643.1, EDV03677.1, EDV03708.1, EDV03724.1, EDV03733.1, EDV03894.1, EDV03907.1, EDV04013.1, EDV04042.1, EDV04053.1, EDV04349.1, EDV04426.1, EDV04530.1, EDV04564.1, EDV05050.1, EDV05065.1, EDV05154.1, EDV05205.1, EDV05262.1, EDV05304.1, EDV05687.1, EDV05794.1, EDV05805.1 -> Two component regulator propeller, and His Kinase A (phosphoacceptor) domain
EDV07465.1, EDV07549.1, EDV07555.1, EDV07562.1, EDV07577.1, EDV07584.1, EDV06927.1, EDV07299.1, EDV07338.1, EDV05856.1, EDV05897.1, EDV05908.1, EDV05959.1, EDV06047.1, EDV06115.1, EDV06119.1, EDV06166.1, EDV06182.1, EDV06359.1, EDV06430.1, EDV06449.1, EDV06450.1, EDV06456.1, EDV06462.1, EDV06474.1, EDV06494.1, EDV06627.1, EDV03219.1, EDV03220.1, EDV03626.1, EDV03643.1, EDV03677.1, EDV03708.1, EDV03724.1, EDV03733.1, EDV03894.1, EDV03907.1, EDV04013.1, EDV04042.1, EDV04053.1, EDV04349.1, EDV04530.1, EDV04564.1, EDV05050.1, EDV05205.1, EDV05262.1, EDV05304.1, EDV05687.1, EDV05794.1, EDV05805.1 -> Two component regulator propeller, and His Kinase A (phosphoacceptor) domain
EDV07549.1, EDV07562.1, EDV07577.1, EDV07584.1, EDV06927.1, EDV07299.1, EDV07338.1, EDV05856.1, EDV05897.1, EDV05959.1, EDV06047.1, EDV06115.1, EDV06119.1, EDV06166.1, EDV06182.1, EDV06359.1, EDV06430.1, EDV06450.1, EDV06456.1, EDV06462.1, EDV06474.1, EDV06494.1, EDV06627.1, EDV03219.1, EDV03220.1, EDV03626.1, EDV03643.1, EDV03677.1, EDV03708.1, EDV03724.1, EDV03733.1, EDV03894.1, EDV03907.1, EDV04013.1, EDV04042.1, EDV04053.1, EDV04349.1, EDV04530.1, EDV04564.1, EDV05205.1, EDV05262.1, EDV05304.1, EDV05687.1, EDV05794.1, EDV05805.1 -> Two component regulator propeller, and His Kinase A (phosphoacceptor) domain
EDV07549.1, EDV07577.1, EDV06927.1, EDV07299.1, EDV05856.1, EDV05897.1, EDV05959.1, EDV06047.1, EDV06115.1, EDV06119.1, EDV06166.1, EDV06182.1, EDV06359.1, EDV06430.1, EDV06450.1, EDV06456.1, EDV06462.1, EDV06474.1, EDV06494.1, EDV06627.1, EDV03219.1, EDV03220.1, EDV03643.1, EDV03708.1, EDV03724.1, EDV03733.1, EDV03894.1, EDV03907.1, EDV04013.1, EDV04042.1, EDV04053.1, EDV04349.1, EDV04530.1, EDV04564.1, EDV05205.1, EDV05262.1, EDV05304.1, EDV05687.1, EDV05794.1, EDV05805.1 -> Y_Y_Y domain, and Histidine kinase domain
EDV07549.1, EDV07577.1, EDV06927.1, EDV07299.1, EDV05856.1, EDV05897.1, EDV05959.1, EDV06047.1, EDV06115.1, EDV06166.1, EDV06359.1, EDV06430.1, EDV06450.1, EDV06462.1, EDV06494.1, EDV06627.1, EDV03219.1, EDV03220.1, EDV03643.1, EDV03708.1, EDV03724.1, EDV03733.1, EDV03894.1, EDV03907.1, EDV04013.1, EDV04042.1, EDV04053.1, EDV04349.1, EDV04530.1, EDV04564.1, EDV05262.1, EDV05304.1, EDV05687.1, EDV05794.1, EDV05805.1 -> Two component regulator propeller, and Histidine kinase domain
EDV06927.1, EDV07299.1, EDV05856.1, EDV05897.1, EDV05959.1, EDV06047.1, EDV06115.1, EDV06430.1, EDV06450.1, EDV06462.1, EDV06494.1, EDV06627.1, EDV03219.1, EDV03220.1, EDV03643.1, EDV03708.1, EDV03724.1, EDV03733.1, EDV03907.1, EDV04013.1, EDV04042.1, EDV04053.1, EDV04349.1, EDV04530.1, EDV04564.1, EDV05262.1, EDV05304.1, EDV05687.1, EDV05794.1, EDV05805.1 -> Two component regulator propeller, and Histidine kinase domain
EDV06927.1, EDV07299.1, EDV05897.1, EDV05959.1, EDV06047.1, EDV06115.1, EDV06430.1, EDV06450.1, EDV06462.1, EDV06494.1, EDV03219.1, EDV03220.1, EDV03708.1, EDV03724.1, EDV03733.1, EDV04013.1, EDV04042.1, EDV04053.1, EDV04349.1, EDV04530.1, EDV04564.1, EDV05262.1, EDV05687.1, EDV05794.1, EDV05805.1 -> Two component regulator propeller, and Histidine kinase domain
EDV06927.1, EDV07299.1, EDV05897.1, EDV05959.1, EDV06047.1, EDV06450.1, EDV06462.1, EDV06494.1, EDV03219.1, EDV03220.1, EDV03708.1, EDV03724.1, EDV03733.1, EDV04013.1, EDV04042.1, EDV04053.1, EDV04349.1, EDV05262.1, EDV05687.1, EDV05805.1 -> Signal transduction histidine kinase, dimerisation/phosphoacceptor domain superfamily
EDV06927.1, EDV07299.1, EDV06450.1, EDV06462.1, EDV06494.1, EDV03219.1, EDV03220.1, EDV03708.1, EDV03724.1, EDV04013.1, EDV04042.1, EDV04053.1, EDV05262.1, EDV05687.1, EDV05805.1 -> Signal transduction histidine kinase-related protein, C-terminal
EDV06927.1, EDV06450.1, EDV06494.1, EDV03219.1, EDV03220.1, EDV03724.1, EDV04042.1, EDV04053.1, EDV05687.1, EDV05805.1 -> Mixed, incl. HPT domain superfamily, and Periplasmic binding protein
rpmF, rplM, rpsI, rpsB, tsf, rplI, rpsR, rpsF, rplS, rpmH, efp, rpsT, rpsO, rpsU, tuf, rplK, rplA, rplJ, rplL, rpsL, rpsG, rpsJ, rplC, rplD, rplW, rplB, rpsS, rplV, rpsC, rplP, rpmC, rpsQ, rplN, rplX, rplE, rpsN, rpsH, rplF, rplR, rpsE, rpmD, rplO, secY, infA, rpsM, rpsK, rpsD, rpoA, rplQ, rpsP, rpmB, rpmG, rplT, rpmI, rplY, rpsA, rpmE, rplU, rpmA -> Ribosome
EDV03219.1, EDV03220.1, EDV03724.1, EDV04053.1, EDV05805.1 -> Periplasmic binding protein, and Histidine kinase domain
rpmF, rplM, rpsI, rpsB, rplI, rpsR, rpsF, rplS, rpsO, rplK, rplA, rplJ, rplL, rpsL, rpsG, rpsJ, rplC, rplD, rplW, rplB, rpsS, rplV, rpsC, rplP, rpmC, rpsQ, rplN, rplX, rplE, rpsN, rpsH, rplF, rplR, rpsE, rpmD, rplO, secY, infA, rpsM, rpsK, rpsD, rpoA, rplQ, rpsP, rplT, rpmI, rplY, rplU, rpmA -> Ribosome
rpsL, rpsG, rpsJ, rplC, rplD, rplW, rplB, rpsS, rplV, rpsC, rplP, rpmC, rpsQ, rplN, rplX, rplE, rpsN, rpsH, rplF, rplR, rpsE, rpmD, rplO, secY, infA, rpsM, rpsD -> rRNA-binding
rpsJ, rplC, rplD, rplW, rplB, rpsS, rplV, rpsC, rplP, rpmC, rpsQ, rplN, rplX, rplE, rplF, rplR, rpsE, rpmD, rplO, secY -> rRNA-binding
rpsJ, rplC, rplD, rplW, rplB, rpsS, rplV, rpsC, rplP, rpsQ, rplN, rplE -> rRNA-binding
EDV06079.1, EDV06579.1, EDV06789.1, EDV05018.1, EDV05674.1 -> Mixed, incl. PAS fold-3, and Two-component regulatory system
rpsJ, rplC, rplD, rplW, rplB, rpsS -> rRNA-binding
rprY, EDV07541.1, EDV06928.1, EDV06067.1, EDV06076.1, EDV03146.1, EDV03147.1, EDV03765.1, EDV03766.1, EDV03962.1, EDV03963.1, EDV04484.1, EDV04485.1 -> Two-component regulatory system, and Signal transduction histidine kinase, dimerisation/phosphoacceptor domain superfamily
rprY, EDV07541.1, EDV03146.1, EDV03147.1, EDV03765.1, EDV03766.1, EDV03962.1, EDV03963.1 -> Two-component regulatory system, and Two-component system
EDV06966.1, EDV06967.1, kdpC, kdpB, kdpA -> P-type potassium transmembrane transporter activity, and HAMP domain
EDV04500.1, EDV04501.1, EDV04502.1, cadA, EDV04504.1 -> Mixed, incl. P-type ATPase, subfamily IB, and Ferric uptake regulator family
EDV06864.1, EDV06865.1, EDV06866.1, EDV06867.1, EDV06868.1 -> Mixed, incl. Extrinsic component of membrane, and Glycosyltransferase family 28 C-terminal domain
EDV07358.1, EDV05993.1, EDV06516.1, EDV06517.1, EDV06619.1, EDV06839.1, EDV02982.1, EDV02984.1, EDV03125.1, EDV03514.1, EDV03564.1, EDV04030.1, EDV04100.1, EDV04303.1, EDV05413.1, EDV05414.1, alaS, EDV05751.1 -> Mixed, incl. ANK repeat, and alanyl-tRNA aminoacylation
EDV07358.1, EDV05993.1, EDV06619.1, EDV06839.1, EDV02982.1, EDV02984.1, EDV03125.1, EDV03514.1, EDV03564.1, EDV04030.1, EDV04100.1, EDV04303.1, EDV05751.1 -> Mixed, incl. ANK repeat, and Cyclic nucleotide-binding domain
EDV07358.1, EDV06839.1, EDV02984.1, EDV04100.1, EDV04303.1 -> Mixed, incl. ANK repeat, and alanyl-tRNA aminoacylation
rplV, rpsC, rplP, rpsQ, rplN, rplE -> Mixed, incl. Large ribosomal subunit, and K Homology domain, type 2
EDV05993.1, EDV06619.1, EDV03514.1, EDV03564.1, EDV04030.1, EDV05751.1 -> Mixed, incl. Cyclic nucleotide-binding domain, and YqgF/RNase H-like domain
